A KEGG organism pathway
Organism: Girardinichthys multiradiatus (darkedged splitfin) (Eukaryotes > Animals > Fishes > other Teleostei)
Derived from the reference map by orthology, which does not show that the pathway is active here.

Genes
- 124862762: DNA replication licensing factor mcm5-like [K02209; EC 5.6.2.3]
- 124864307: DNA replication licensing factor mcm5-like [K02209; EC 5.6.2.3]
- mcm7 (124860964): DNA replication licensing factor MCM7 isoform X1 [K02210; EC 5.6.2.3]
- mcm4 (124869884): DNA replication licensing factor MCM4 [K02212; EC 5.6.2.3]
- pola1 (124858126): DNA polymerase alpha catalytic subunit isoform X1 [K02320; EC 2.7.7.7]
- pola2 (124859774): DNA polymerase alpha subunit B [K02321]
- pole (124878624): DNA polymerase epsilon catalytic subunit A [K02324; EC 2.7.7.7]
- pole2 (124855338): DNA polymerase epsilon subunit 2 [K02325; EC 2.7.7.7]
- pole3 (124867386): DNA polymerase epsilon subunit 3 [K02326; EC 2.7.7.7]
- 124863279: LOW QUALITY PROTEIN: DNA polymerase delta catalytic subunit-like [K02327; EC 2.7.7.7]
- 124864334: LOW QUALITY PROTEIN: DNA polymerase delta catalytic subunit-like [K02327; EC 2.7.7.7]
- pold2 (124877898): DNA polymerase delta subunit 2 [K02328]
- mcm2 (124856255): DNA replication licensing factor MCM2 [K02540; EC 5.6.2.3]
- mcm3 (124881592): DNA replication licensing factor MCM3 [K02541; EC 5.6.2.3]
- mcm6 (124870001): DNA replication licensing factor MCM6 [K02542; EC 5.6.2.3]
- prim1 (124871855): DNA primase small subunit [K02684; EC 2.7.7.102]
- prim2 (124859198): DNA primase large subunit [K02685]
- 124882795: single-stranded DNA-binding protein, mitochondrial-like [K03111]
- 124883162: single-stranded DNA-binding protein, mitochondrial [K03111]
- rnaseh1 (124881906): ribonuclease H1 [K03469; EC 3.1.26.4]
- pold3 (124870243): DNA polymerase delta subunit 3 [K03504]
- pold4 (124867895): DNA polymerase delta subunit 4 [K03505]
- pole4 (124874103): DNA polymerase epsilon subunit 4 [K03506; EC 2.7.7.7]
- fen1 (124858113): flap endonuclease 1 [K04799; EC 3.1.-.-]
- zgc:110269 (124869912): probable flap endonuclease 1 homolog isoform X1 [K04799; EC 3.1.-.-]
- pcna (124877339): proliferating cell nuclear antigen [K04802]
- 124876730: replication protein A 70 kDa DNA-binding subunit-like isoform X1 [K07466]
- rpa1 (124883566): replication protein A 70 kDa DNA-binding subunit [K07466]
- rpa2 (124865311): replication protein A 32 kDa subunit [K10739]
- 124879613: replication protein A 32 kDa subunit-like isoform X1 [K10739]
- rpa3 (124879954): replication protein A 14 kDa subunit [K10740]
- dna2 (124866527): DNA replication ATP-dependent helicase/nuclease DNA2 isoform X1 [K10742; EC 5.6.2.3, 3.1.-.-]
- rnaseh2a (124867939): ribonuclease H2 subunit A [K10743; EC 3.1.26.4]
- rnaseh2b (124871980): ribonuclease H2 subunit B [K10744]
- rnaseh2c (124860349): ribonuclease H2 subunit C [K10745]
- lig1 (124870108): DNA ligase 1 [K10747; EC 6.5.1.1, 6.5.1.6, 6.5.1.7]
- rfc1 (124868196): replication factor C subunit 1 [K10754]
- rfc2 (124868128): replication factor C subunit 2 [K10755]
- rfc4 (124873489): replication factor C subunit 4 [K10755]
- rfc3 (124876917): replication factor C subunit 3 [K10756]
- rfc5 (124877700): replication factor C subunit 5 [K10756]

The pathway described above: DNA replication - Girardinichthys multiradiatus (darkedged splitfin)
KEGG pathway gmu03030
Class: Genetic Information Processing > Replication and repair
